Pathway: Valine, leucine and isoleucine biosynthesis - Flavisolibacter tropicus
KEGG pathway fla00290
Organism: Flavisolibacter tropicus (Prokaryotes > Bacteria > Bacteroidota > Flavisolibacter)
The steps and any description are KEGG's general ones. This genome's genes are matched to them by orthology.
Class: Metabolism > Amino acid metabolism

## Valine/isoleucine biosynthesis, pyruvate => valine / 2-oxobutanoate => isoleucine (module M00019, complete in this genome)
Step 1: Pyruvate => (S)-2-Acetolactate. (S)-2-Acetolactate + CO2 <=> 2 Pyruvate (R00226, EC 2.2.1.6). Catalysed by acetolactate synthase I/II/III large subunit: SY85_03440; acetolactate synthase I/III small subunit: SY85_03445.
Step 2: (S)-2-Acetolactate <=> 3-Hydroxy-3-methyl-2-oxobutanoic acid (R05071, EC 1.1.1.86). Catalysed by ketol-acid reductoisomerase: SY85_03450.
Step 3: 3-Hydroxy-3-methyl-2-oxobutanoic acid <=> (R)-2,3-Dihydroxy-3-methylbutanoate. (R)-2,3-Dihydroxy-3-methylbutanoate + NADP+ <=> 3-Hydroxy-3-methyl-2-oxobutanoic acid + NADPH + H+ (R04440, EC 1.1.1.86). Catalysed by ketol-acid reductoisomerase: SY85_03450.
* Alternative to steps 2-3: (S)-2-Acetolactate => (R)-2,3-Dihydroxy-3-methylbutanoate. (R)-2,3-Dihydroxy-3-methylbutanoate + NADP+ <=> (S)-2-Acetolactate + NADPH + H+ (R04439, EC 1.1.1.86). Catalysed by ketol-acid reductoisomerase: SY85_03450.
Step 4: (R)-2,3-Dihydroxy-3-methylbutanoate => 3-Methyl-2-oxobutanoic acid. (R)-2,3-Dihydroxy-3-methylbutanoate <=> 3-Methyl-2-oxobutanoic acid + H2O (R04441, EC 4.2.1.9). Catalysed by dihydroxy-acid dehydratase: SY85_03435.
Step 5: 3-Methyl-2-oxobutanoic acid => L-Valine. L-Valine + 2-Oxoglutarate <=> 3-Methyl-2-oxobutanoic acid + L-Glutamate (R01214, EC 2.6.1.42). Catalysed by branched-chain amino acid aminotransferase: SY85_03430, SY85_06250.
Step 6: New starting compound: 2-Oxobutanoate => (S)-2-Aceto-2-hydroxybutanoate. Pyruvate + 2-Oxobutanoate <=> (S)-2-Aceto-2-hydroxybutanoate + CO2 (R08648, EC 2.2.1.6). Catalysed by acetolactate synthase I/II/III large subunit: SY85_03440; acetolactate synthase I/III small subunit: SY85_03445.
Step 7: (S)-2-Aceto-2-hydroxybutanoate <=> (R)-3-Hydroxy-3-methyl-2-oxopentanoate (R05069, EC 1.1.1.86). Catalysed by ketol-acid reductoisomerase: SY85_03450.
Step 8: (R)-3-Hydroxy-3-methyl-2-oxopentanoate <=> (R)-2,3-Dihydroxy-3-methylpentanoate. (R)-2,3-Dihydroxy-3-methylpentanoate + NADP+ <=> (R)-3-Hydroxy-3-methyl-2-oxopentanoate + NADPH + H+ (R05068, EC 1.1.1.86). Catalysed by ketol-acid reductoisomerase: SY85_03450.
Step 9: (R)-2,3-Dihydroxy-3-methylpentanoate => (S)-3-Methyl-2-oxopentanoic acid. (R)-2,3-Dihydroxy-3-methylpentanoate <=> (S)-3-Methyl-2-oxopentanoic acid + H2O (R05070, EC 4.2.1.9). Catalysed by dihydroxy-acid dehydratase: SY85_03435.
Step 10: (S)-3-Methyl-2-oxopentanoic acid => L-Isoleucine. L-Isoleucine + 2-Oxoglutarate <=> (S)-3-Methyl-2-oxopentanoic acid + L-Glutamate (R02199, EC 2.6.1.42). Catalysed by branched-chain amino acid aminotransferase: SY85_03430, SY85_06250.

## Isoleucine biosynthesis, pyruvate => 2-oxobutanoate (module M00535, partly present)
Step 1: Pyruvate => (R)-2-Methylmalate. Reaction R07399. No gene is listed for this step.
Step 2: (R)-2-Methylmalate => 2-Methylmaleate. (R)-2-Methylmalate <=> 2-Methylmaleate + H2O (R03896, EC 4.2.1.35). Catalysed by 3-isopropylmalate/(R)-2-methylmalate dehydratase large subunit: SY85_03415; 3-isopropylmalate/(R)-2-methylmalate dehydratase small subunit: SY85_03420.
Step 3: 2-Methylmaleate => D-erythro-3-Methylmalate. 2-Methylmaleate + H2O <=> D-erythro-3-Methylmalate (R03898, EC 4.2.1.35). Catalysed by 3-isopropylmalate/(R)-2-methylmalate dehydratase large subunit: SY85_03415; 3-isopropylmalate/(R)-2-methylmalate dehydratase small subunit: SY85_03420.
Step 4: D-erythro-3-Methylmalate => 2-Oxobutanoate. 2-Oxobutanoate + CO2 + NADH + H+ <=> D-erythro-3-Methylmalate + NAD+ (R00994, EC 1.1.1.85). Catalysed by 3-isopropylmalate dehydrogenase: SY85_03425.

## Leucine biosynthesis, 2-oxoisovalerate => 2-oxoisocaproate (module M00432, partly present)
Step 1: 3-Methyl-2-oxobutanoic acid + Acetyl-CoA => alpha-Isopropylmalate. Reaction R01213. No gene is listed for this step.
Step 2: alpha-Isopropylmalate <=> (2R,3S)-3-Isopropylmalate. alpha-Isopropylmalate <=> 2-Isopropylmaleate + H2O (R03968, EC 4.2.1.33). Catalysed by 3-isopropylmalate/(R)-2-methylmalate dehydratase large subunit: SY85_03415; 3-isopropylmalate/(R)-2-methylmalate dehydratase small subunit: SY85_03420. Then: (2R,3S)-3-Isopropylmalate <=> 2-Isopropylmaleate + H2O (R04001, EC 4.2.1.33). Catalysed by 3-isopropylmalate/(R)-2-methylmalate dehydratase large subunit: SY85_03415; 3-isopropylmalate/(R)-2-methylmalate dehydratase small subunit: SY85_03420.
Step 3: (2R,3S)-3-Isopropylmalate => 4-Methyl-2-oxopentanoate. (2R,3S)-3-Isopropylmalate + NAD+ <=> (2S)-2-Isopropyl-3-oxosuccinate + NADH + H+ (R04426, EC 1.1.1.85). Catalysed by 3-isopropylmalate dehydrogenase: SY85_03425. Then: 4-Methyl-2-oxopentanoate + CO2 <=> (2S)-2-Isopropyl-3-oxosuccinate (R01652). Non-enzymatic.

## Further reactions
* L-Threonine => 2-Oxobutanoate. L-Threonine <=> 2-Oxobutanoate + Ammonia (R00996, EC 4.3.1.19). Catalysed by threonine dehydratase: SY85_03455.
* L-Leucine <=> 4-Methyl-2-oxopentanoate. L-Leucine + 2-Oxoglutarate <=> 4-Methyl-2-oxopentanoate + L-Glutamate (R01090, EC 2.6.1.42). Catalysed by branched-chain amino acid aminotransferase: SY85_03430, SY85_06250.

## Modules complete in this genome
* Valine/isoleucine biosynthesis, pyruvate => valine / 2-oxobutanoate => isoleucine (M00019)
* Isoleucine biosynthesis, threonine => 2-oxobutanoate => isoleucine (M00570)
